Organism: Rostratula benghalensis. Proteins placed by automatic annotation (unreviewed entries).

Sub-pathway: GDP-L-fucose from GDP-alpha-D-mannose
Step 1 of 2: GDP-mannose 4,6-dehydratase (EC 4.2.1.47). Genes: Gmds (ROSBEN_R10444, A0A7L0CHP0)
  GDP-alpha-D-mannose = GDP-4-dehydro-alpha-D-rhamnose + H2O [RHEA:23820]
Step 2 of 2: GDP-L-fucose synthase (EC 1.1.1.271). Genes: Tsta3 (ROSBEN_R13785, A0A7L0D6G0)
  GDP-beta-L-fucose + NADP(+) = GDP-4-dehydro-alpha-D-rhamnose + NADPH + H(+) [RHEA:18885]

Pathway: GDP-L-fucose biosynthesis via de novo pathway (nucleotide-sugar biosynthesis) in Rostratula benghalensis.
